Regulon: Sevir.9G069000 targets
Species: Setaria viridis
Database: PlantRegMap
Method: promoter motif matches that lie in conserved elements or pass the FunTFBS conservation filter

Targets with a functional binding site (FunTFBS) (6):
Sevir.4G055100, Sevir.5G074900, Sevir.5G304600, Sevir.8G038100, Sevir.8G259900, Sevir.9G075300

Targets with a motif in a conserved element (141):
Sevir.1G013300, Sevir.1G015600, Sevir.1G015700, Sevir.1G017500, Sevir.1G023300, Sevir.1G051100, Sevir.1G068600, Sevir.1G072600, Sevir.1G125900, Sevir.1G135200, Sevir.1G195300, Sevir.1G198100, Sevir.1G202700, Sevir.1G298800, Sevir.1G312000, Sevir.1G324600, Sevir.1G326500, Sevir.1G334800, Sevir.1G349600, Sevir.1G355100, Sevir.1G356000, Sevir.1G362800, Sevir.1G383500, Sevir.2G023700, Sevir.2G128500,
Sevir.2G142400, Sevir.2G157100, Sevir.2G259000, Sevir.2G282500, Sevir.2G284600, Sevir.2G301100, Sevir.2G303300, Sevir.2G318600, Sevir.2G354200, Sevir.2G358400, Sevir.2G365900, Sevir.2G373700, Sevir.2G393500, Sevir.2G415400, Sevir.3G051000, Sevir.3G055900, Sevir.3G069300, Sevir.3G081500, Sevir.3G089600, Sevir.3G119400, Sevir.3G166700, Sevir.3G180400, Sevir.3G209400, Sevir.3G226100, Sevir.3G231000,
Sevir.3G284900, Sevir.3G286800, Sevir.3G315500, Sevir.3G348700, Sevir.4G048600, Sevir.4G052100, Sevir.4G059600, Sevir.4G067700, Sevir.4G068700, Sevir.4G208300, Sevir.4G241200, Sevir.4G270500, Sevir.4G271700, Sevir.5G004400, Sevir.5G035000, Sevir.5G043400, Sevir.5G044700, Sevir.5G056500, Sevir.5G057300, Sevir.5G060900, Sevir.5G074400, Sevir.5G134500, Sevir.5G140600, Sevir.5G141400, Sevir.5G215700,
Sevir.5G271900, Sevir.5G273900, Sevir.5G281300, Sevir.5G281900, Sevir.5G303800, Sevir.5G329700, Sevir.5G332800, Sevir.5G354100, Sevir.5G354600, Sevir.5G372400, Sevir.5G403100, Sevir.5G415800, Sevir.5G461800, Sevir.6G064200, Sevir.6G085800, Sevir.6G165900, Sevir.6G201400, Sevir.7G086700, Sevir.7G109800, Sevir.7G131900, Sevir.7G140500, Sevir.7G166100, Sevir.7G166200, Sevir.7G200200, Sevir.7G212100,
Sevir.7G214300, Sevir.7G237300, Sevir.7G242500, Sevir.8G020500, Sevir.8G055200, Sevir.8G118900, Sevir.8G130100, Sevir.8G197500, Sevir.9G050000, Sevir.9G054000, Sevir.9G067300, Sevir.9G067400, Sevir.9G076800, Sevir.9G096000, Sevir.9G109700, Sevir.9G114800, Sevir.9G118400, Sevir.9G122000, Sevir.9G123300, Sevir.9G137400, Sevir.9G144900, Sevir.9G150300, Sevir.9G198300, Sevir.9G295300, Sevir.9G295400,
Sevir.9G410800, Sevir.9G419000, Sevir.9G419100, Sevir.9G419200, Sevir.9G427700, Sevir.9G431400, Sevir.9G464800, Sevir.9G469400, Sevir.9G469600, Sevir.9G506100, Sevir.9G506200, Sevir.9G530500, Sevir.9G544100, Sevir.9G548700, Sevir.9G565300, Sevir.9G574800
